Organism: Phyllostachys edulis
Source: MosobambooCyc enzyme list, placed on PMN pathways by enzyme name (computationally predicted pathway/genome database)

Reactions in order:
1. ATP + UMP => ADP + UDP (EC 2.7.4.22, 2.7.4.14)
   enzyme: UMP kinase, encoded by PH02Gene32384, PH02Gene25336, PH02Gene05708, PH02Gene33571, PH02Gene03453, PH02Gene49969, PH02Gene47597, PH02Gene06157, PH02Gene39240, PH02Gene02629, PH02Gene09714, PH02Gene17098, PH02Gene38247, PH02Gene49865, PH02Gene06865
2. ATP + UDP => ADP + UTP (EC 2.7.4.6)
   no enzyme is linked to this step in the database
3. ATP + UTP + L-glutamine + H2O => 2 H+ + ADP + phosphate + CTP + L-glutamate (EC 6.3.4.2)
   enzyme: CTP synthetase, encoded by PH02Gene33401, PH02Gene14527, PH02Gene20647, PH02Gene26946, PH02Gene33569, PH02Gene04199, PH02Gene05031, PH02Gene07375, PH02Gene01882, PH02Gene23326, PH02Gene46208, PH02Gene01691, PH02Gene06351, PH02Gene22243, PH02Gene17339, PH02Gene19986

Genes (31): PH02Gene32384, PH02Gene25336, PH02Gene05708, PH02Gene33571, PH02Gene03453, PH02Gene49969, PH02Gene47597, PH02Gene06157, PH02Gene39240, PH02Gene02629, PH02Gene09714, PH02Gene17098, PH02Gene38247, PH02Gene49865, PH02Gene06865, PH02Gene33401, PH02Gene14527, PH02Gene20647, PH02Gene26946, PH02Gene33569, PH02Gene04199, PH02Gene05031, PH02Gene07375, PH02Gene01882, PH02Gene23326, PH02Gene46208, PH02Gene01691, PH02Gene06351, PH02Gene22243, PH02Gene17339, PH02Gene19986

The pathway described above is: UTP and CTP de novo biosynthesis

Identifier: PWY-7176
Pathway class: Pyrimidine Ribonucleotide De Novo Biosynthesis
Part of: superpathway of pyrimidine deoxyribonucleotides de novo biosynthesis; superpathway of pyrimidine ribonucleosides salvage; superpathway of pyrimidine ribonucleotides de novo biosynthesis; superpathway of pyrimidine nucleobases salvage
Linked pathways: UMP -> pyrimidine nucleobases salvage I -> UMP biosynthesis I; CTP -> pyrimidine deoxyribonucleotides de novo biosynthesis I
Evidence in the reference record: experimental

Summary (from the reference record of this pathway):
General Background Pyrimidine and purine nucleotides are found in all living organisms. They are essential components of nucleic acids, and play a crucial role in growth, development and reproduction, as well as in a large number of essential metabolic progressions such as interconversions from sugars to polysaccharides, glycoproteins and phospholipids [PMID 9576794, 12369616, 16024685, 16669783]. The de novo pyrimidine nucleotide biosynthetic pathway (see UMP biosynthesis I) converts hydrogencarbonate, L-glutamine, L-aspartate and 5-phospho-α-D-ribose 1-diphosphate (PRPP) to UMP (UMP). This pathway appears to be one of the most ancient biochemical pathways as it is evolutionary conserved in all species. UMP is subsequently converted to other pyrimidines, as described in this pathway. About This Pathway The de novo biosynthesis of pyrimidine nucleotides starts with UMP, and proceeds via UDP to UTP. CTP is only formed de novo by deamination of UTP. The first enzyme of the pathway, UMP kinase, catalyzes the phosphorylation of UMP to form UDP. The eukaryotic enzyme also catalyzes the phosphorylation of CMP to CDP, and was thus named UMP/CMP kinase [PMID 15604701]. The next enzyme in the pathway, nucleoside diphosphate kinase (NDK), catalyzes a reaction in which the terminal phosphate of a nucleoside-triphosphate is transferred to a nucleoside-diphosphate - in this case, the transfer of a phosphate from the purine ATP to the pyrimidine UDP, forming UTP. The enzyme has a broad substrate specificity, and is involved in the biosynthesis of several nucleoside-triphosphates, including formation of CTP from CDP. In the plant Arabidopsis thaliana the enzyme is encoded by a small gene family and has been demonstrated to mediate polar auxin transport [PMID 15927941] and interact with other proteins conferring stress tolerance [PMID 12506203]. Interconversion between thymidine and cytidine nucleotides is made possible by the glutamine (or ammonia)-dependent enzyme CTP synthase.
